furaneol and mesifurane biosynthesis

Organism: Medicago truncatula
Source: MtruncatulaCyc table of 20230103 (computationally predicted pathway/genome database)

Steps:
1. β-D-fructofuranose 1,6-bisphosphate => 1-deoxy-2,3-hexodiulose-6-phosphate + phosphate (RXN-18820)
   no enzyme is linked to this step in the database
2. 1-deoxy-2,3-hexodiulose-6-phosphate => 4-hydroxy-5-methyl-2-methylene-3(2H)-furanone + phosphate + H2O (RXN-9566)
   no enzyme is linked to this step in the database
3. 4-hydroxy-5-methyl-2-methylene-3(2H)-furanone + NAD(P)H + H+ => furaneol + NAD(P)+ (EC 1.3.1.105; RXN-9563)
   enzyme: 4-hydroxy-5-methyl-2-methylene-3(2H)-furanone reductase, encoded by MtrunA17_Chr6g0453191, MtrunA17_Chr6g0453201, MtrunA17_Chr6g0465501, MtrunA17_Chr6g0465551, MtrunA17_Chr6g0466321, MtrunA17_Chr7g0228011
4. furaneol <=> furaneol (enol form) (RXN-9571; spontaneous)
5. S-adenosyl-L-methionine + furaneol (enol form) => H+ + methoxyfuraneol (enol form) + S-adenosyl-L-homocysteine (EC 2.1.1.-; RXN-9574)
   no enzyme is linked to this step in the database
6. methoxyfuraneol (enol form) <=> mesifurane (RXN-9575; spontaneous)
7. UDP-α-D-glucose + furaneol => furaneol glucopyranoside + UDP + H+ (EC 2.4.1.M28; RXN-9577)
   enzyme: furaneol glucosyltransferase, encoded by MtrunA17_Chr3g0118711, MtrunA17_Chr6g0454241
   follows step 3
8. furaneol glucopyranoside + malonyl-CoA => malonyl-furaneol glucopyranoside + coenzyme A (EC 2.3.1.-; RXN-16210)
   no enzyme is linked to this step in the database

Genes (8): MtrunA17_Chr6g0453191, MtrunA17_Chr6g0453201, MtrunA17_Chr6g0465501, MtrunA17_Chr6g0465551, MtrunA17_Chr6g0466321, MtrunA17_Chr7g0228011, MtrunA17_Chr3g0118711, MtrunA17_Chr6g0454241

Identifier: PWY-5975
Synonyms: HDMF biosynthesis,4-hydroxy-2,5-dimethyl-3(2H)-furanone biosynthesis
Pathway class: Aroma Compound Biosynthesis
Expected taxonomic range: Mesangiospermae
References: PMID 16517758, 12083877

Summary (from the reference record of this pathway):
During fruit ripening, metabolic changes include, chlorophyll degradation, softening, anthocyanin accumulation, organic acid and sugar accumulation and the production of flavor compounds [PMID 16517758]. furaneol (enol form) was first identified from pineapples as an aromatic compound and has also been detected in several other fruits. The characteristic caramel flavor and mild odor of furaneol (enol form), mesifurane and mesifuran make them the most important flavor compounds of Fragaria x ananassa [PMID 12083877].
